UMP biosynthesis via de novo pathway in Legionella parisiensis

Class: Pyrimidine metabolism. Proteins placed by automatic annotation (unreviewed entries).

Sub-pathway: (S)-dihydroorotate from bicarbonate
Step 1 of 3: carbamoyl-phosphate synthase (glutamine-hydrolyzing) (EC 6.3.5.5); glutaminase (EC 3.5.1.2). Genes: carA_2 (lpari_01194, A0A1E5JTG4)
  hydrogencarbonate + L-glutamine + 2 ATP + H2O = carbamoyl phosphate + L-glutamate + 2 ADP + phosphate + 2 H(+) [RHEA:18633]
  L-glutamine + H2O = L-glutamate + NH4(+) [RHEA:15889]
Step 1 of 3: carbamoyl-phosphate synthase (glutamine-hydrolyzing) (EC 6.3.5.5); carbamoyl-phosphate synthase (ammonia) (EC 6.3.4.16). Genes: carB (lpari_02455, A0A1E5JPW8)
  hydrogencarbonate + L-glutamine + 2 ATP + H2O = carbamoyl phosphate + L-glutamate + 2 ADP + phosphate + 2 H(+) [RHEA:18633]
  hydrogencarbonate + NH4(+) + 2 ATP = carbamoyl phosphate + 2 ADP + phosphate + 2 H(+) [RHEA:18029]
Step 2 of 3: aspartate carbamoyltransferase (EC 2.1.3.2). Genes: pyrB (lpari_00199, A0A1E5JWA0)
  carbamoyl phosphate + L-aspartate = N-carbamoyl-L-aspartate + phosphate + H(+) [RHEA:20013]
Step 3 of 3: dihydroorotase (EC 3.5.2.3). Genes: pyrC (lpari_01908, A0A1E5JRU3)
  (S)-dihydroorotate + H2O = N-carbamoyl-L-aspartate + H(+) [RHEA:24296]

Sub-pathway: orotate from (S)-dihydroorotate (quinone route)
Step 1 of 1: dihydroorotate dehydrogenase (quinone) (EC 1.3.5.2). Genes: pyrD (lpari_03744, A0A1E5JL82)
  (S)-dihydroorotate + a quinone = orotate + a quinol [RHEA:30187]

Sub-pathway: UMP from orotate
Step 1 of 2: orotate phosphoribosyltransferase (EC 2.4.2.10). Genes: pyrE (lpari_01742, A0A1E5JS26)
  orotidine 5'-phosphate + diphosphate = orotate + 5-phospho-alpha-D-ribose 1-diphosphate [RHEA:10380]
Step 2 of 2: orotidine-5'-phosphate decarboxylase (EC 4.1.1.23). Genes: pyrF (lpari_00649, A0A1E5JVJ3)
  orotidine 5'-phosphate + H(+) = UMP + CO2 [RHEA:11596]
